Lactococcus lactis subsp. lactis Il1403
=======================================

Carbohydrate-active enzymes of this genome, by CAZy family (locus or protein name [GenBank protein]).
Taxonomy ID: 272623
Lineage: cellular organisms; Bacteria; Bacillati; Bacillota; Bacilli; Lactobacillales; Streptococcaceae; Lactococcus; Lactococcus lactis; Lactococcus lactis subsp. lactis
Glycoside Hydrolases (GH) in 34 proteins; GlycosylTransferases (GT) in 29 proteins; Carbohydrate Esterases (CE) in 2 proteins; Auxiliary Activitys (AA) in 1 proteins; Carbohydrate-Binding Modules (CBM) in 7 proteins

GH1 (6): L121426 (YrcA) [AAK05769.1]; L119614 (YpcA;LL1489) [AAK05587.1]; L89194 (BglH) [AAK05557.1]; L32812 (YidC;LL0819) [AAK04917.1]; L22116 (BglA;CelA) [AAK04515.1]; L179659 (BglS) [AAK04273.1]
GH2 (1): β-galactosidase (LacZ;L0025) [AAK06078.1]
GH3 (1): L100350 (YejJ) [AAK04598.1]
GH13 (5): L128693 (DexA) [AAK05779.1]; L128692 (AmyY) [AAK05777.1]; L128691 (Agl) [AAK05776.1]; L124628 (DexB) [AAK05591.1]; L77437 (AmyL) [AAK05349.1]
GH18+CBM5 (1): chitinase (ChiA;L9964) [AAK06048.1]
GH20 (1): β-N-acetylhexosaminidase (LnbA;L126168) [AAK05592.1]
GH23 (1): YfjB [AAK04700.1]
GH25 (1): YlfD [AAK05238.1]
GH31 (1): L129481 (fragment) [AAK04822.1]
GH38 (1): L130682 (YpdB) [AAK05596.1]
GH43+CBM91 (1): L0234 (XynB) [AAK05603.1]
GH65 (2): L128690 (MapA) [AAK05775.1]; trehalose-6-phosphate phosphorylase (TrePP;YeeA;L39593;LL0428) [AAK04526.1]
GH73 (2): peptidoglycan β-N-acetylglucosaminidase (AcmB;L159324;LL1907) [AAK06005.1]; peptidoglycan β-N-acetylglucosaminidase (AcmC;L2183;LL1365) [AAK05463.1]
GH73+CBM50+CBM50+CBM50 (2): peptidoglycan β-N-acetylglucosaminidase (AcmA;L68758) [AAK04370.1]; L127411 (AcmD;LL0541) [AAK04639.1]
GH77 (1): L93919 + L94405 (YgjD+MalQ) [AAK04793.1]
GH85 (1): LL1492 (probable fragment) [AAK05590.1]
GH92 (1): LL1501 (YpdD) [AAK05599.1]
GH125 (1): L133416 [AAK05597.1]
GH170 (2): L143292 (YleB) [AAK05227.1]; L176316 (YbhE) [AAK04271.1]
GT2 (12): L83097 (YoiB) [AAK05555.1]; L95846 (YmjE) [AAK05363.1]; L29089 (YkcG) [AAK05099.1]; L141091 (TagZ) [AAK05016.1]; L98542 (YijG) [AAK04974.1]; L80399 (IcaA) [AAK04778.1]; L17695 (YcbI) [AAK04314.1]; L16653 (YcbH) [AAK04313.1]; L11285 (YcbB) [AAK04307.1]; L6907 (RgpE;LL0206) [AAK04304.1]; L2599 (RgpB) [AAK04299.1]; L109453 (YbaI) [AAK04205.1]
GT4 (8): L190226 (YwaG) [AAK06236.1]; L189090 (YwaF) [AAK06235.1]; L78550 (YohJ) [AAK05553.1]; L76469 (YohH) [AAK05552.1]; L148651 (YjeF) (fragment) [AAK05020.1]; L14736 (YcbF) [AAK04311.1]; L1389 (RgpA) [AAK04298.1]; L146188 (TagX) [AAK05019.1]
GT5 (1): L98347 (GlgA) [AAK04797.1]
GT28 (1): L0238 (MurG) [AAK05687.1]
GT35 (1): L99884 (GlgP) [AAK04798.1]
GT51 (3): L160485 (Pbp2A) [AAK06206.1]; L129183 (PonA) [AAK04641.1]; L191431 (Pbp1B) [AAK04484.1]
GT119 (3): L107499 (Ftsw2) [AAK04982.1]; L62179 (Ftsw1) [AAK04766.1]; L115706 (RodA) [AAK04994.1]
CE4 (1): L81453 (XynD) [AAK04381.1]
CE9 (1): L173068 (NagA) [AAK05433.1]
AA10 (1): chitin-binding protein (YucG;L11456) [AAK06049.1]
CBM32 (1): YpcC [AAK05589.1]
CBM34+GH13 (2): L128694 (DexC) [AAK05780.1]; L102412 (Apu) [AAK04799.1]